Gut microbiome atlas model msp_0418: Drug metabolism - other enzymes
Organism: unclassified Gemmiger (metagenomic species pangenome msp_0418)
12 reactions.
The model file names no subsystems; reactions are grouped by the subsystem or pathway that their identifiers have in BiGG, VMH, KEGG or MetaCyc, so a group may be only a fragment of its pathway.

- NH3 + Doxifluridine → H2O + H+ + 5'-Deoxy-5-fluorocytidine in the cytosol. 5'-deoxy-5-fluorocytidine aminohydrolase (EC 3.5.4.5), no gene assigned.
- H2O + 5-Fluorodihydrouracil → H+ + 2-Fluoro-3-ureidopropionic acid in the cytosol. 5,6-dihydro-5-fluorouracil amidohydrolase (EC 3.5.2.2), no gene assigned.
- Ribose 1-phosphate + 5-FU ⇌ Phosphate + H+ + 5-Fluorouridine in the cytosol. 5-fluorouridine:phosphate alpha-D-ribosyltransferase (EC 2.4.2.3), no gene assigned.
- ATP + 5-Fluorouridine ⇌ ADP + 5-Fluorouridine monophosphate in the cytosol. ATP:5-fluorouridine 5'-phosphotransferase (EC 2.7.1.48), no gene assigned.
- PRPP + 5-FU → PPi + 5-Fluorouridine monophosphate in the cytosol. 5-fluorouridine monophosphate:diphosphate (EC 2.4.2.10), no gene assigned.
- ATP + Floxuridine → ADP + 5-Fluorodeoxyuridine monophosphate in the cytosol. ATP:5-fluorodeoxyuridine 5'-phosphotransferase (EC 2.7.1.21), no gene assigned.
- PRPP + Mercaptopurine ⇌ PPi + 6-Thioinosine 5'-monophosphate in the cytosol. 6-thioinosine 5'-monophosphate:diphosphate (EC 2.4.2.8), no gene assigned.
- H2O + NAD + 6-Thioinosine 5'-monophosphate ⇌ NADH + H+ + 6-Thioxanthine 5'-monophosphate in the cytosol. 6-thioinosine 5'-monophosphate:NAD+ oxidoreductase (EC 1.1.1.205), no gene assigned.
- PRPP + 6-Methylmercaptopurine → PPi + 6-Methylthioinosine-5'-monophosphate in the cytosol. 6-methylthiopurine 5'-monophosphate ribonucleotide:diphosphate (EC 2.4.2.8), no gene assigned.
- PRPP + Thioguanine ⇌ PPi + 6-Thioguanosine monophosphate in the cytosol. 6-thioguanosine monophosphate:diphosphate (EC 2.4.2.8), no gene assigned.
- PPi + AMP + L-Glutamate + H+ + 6-Thioguanosine monophosphate → H2O + ATP + L-Glutamine + 6-Thioxanthine 5'-monophosphate in the cytosol. 6-thioxanthine 5'-monophosphate:L-glutamine amido-ligase (EC 6.3.5.2), no gene assigned.
- H2O + SN-38G → Glucuronate + SN-38 in the cytosol. SN38 glucuronide glucuronosohydrolase (EC 3.2.1.31), no gene assigned.